7,8-dihydroneopterin triphosphate biosynthesis in Kosmotoga arenicorallina S304

Class: Cofactor biosynthesis. Proteins placed by automatic annotation (unreviewed entries).

Sub-pathway: 7,8-dihydroneopterin triphosphate from GTP
Step 1 of 1: GTP cyclohydrolase I (EC 3.5.4.16). Genes: folE2 (AT15_07790, A0A176K2W9)
  GTP + H2O = 7,8-dihydroneopterin 3'-triphosphate + formate + H(+) [RHEA:17473]
